Pathway: ABC transporters - Barrientosiimonas endolithica
KEGG pathway bei02010
Organism: Barrientosiimonas endolithica (Prokaryotes > Bacteria > Actinomycetota > Barrientosiimonas)
Derived from the reference map by orthology, which does not show that the pathway is active here.
Class: Environmental Information Processing > Membrane transport

The ATP-binding cassette (ABC) transporters form one of the largest known protein families, and are widespread in bacteria, archaea, and eukaryotes. They couple ATP hydrolysis to active transport of a wide variety of substrates such as ions, sugars, lipids, sterols, peptides, proteins, and drugs. The structure of a prokaryotic ABC transporter usually consists of three components; typically two integral membrane proteins each having six transmembrane segments, two peripheral proteins that bind and hydrolyze ATP, and a periplasmic (or lipoprotein) substrate-binding protein. Many of the genes for the three components form operons as in fact observed in many bacterial and archaeal genomes. On the other hand, in a typical eukaryotic ABC transporter, the membrane spanning protein and the ATP-binding protein are fused, forming a multi-domain protein with the membrane-spanning domain (MSD) and the nucleotide-binding domain (NBD).

## Interactions and regulation (reference wiring, genes placed by orthology)
* Orthophosphate is linked to the complex of pstB + GCM100_31640 [pstA] + GCM100_31650 [pstC] + pstS (relation type not given).
* Orthophosphoric monoester is linked to the complex of phnC2 + phnE (relation type not given).
* Lipopolysaccharide is linked to the complex of GCM100_25760 [wzt] + GCM100_25770 [wzm] (relation type not given).
* Lipo-oligosaccharide is linked to the complex of GCM100_13560 [nodI] + GCM100_13530 [nodJ]/GCM100_13540 [nodJ] (relation type not given).
* Thiamine is linked to the complex of GCM100_33020 [thiQ] + GCM100_33040 [thiP] + GCM100_33050 [thiB] (relation type not given).
* Fe3+ is linked to the complex of GCM100_31790 [afuC] + GCM100_31800 [afuB] (relation type not given).
* Molybdate is linked to the complex of GCM100_32820 [modC] + GCM100_32810 [modB] + GCM100_32800 [modA] (relation type not given).
* L-Cystine is linked to the complex of GCM100_01890 [tcyC] + GCM100_01880 [tcyA] (relation type not given).
* L-Glutamate is linked to the complex of GCM100_20860 [gluA] + GCM100_20890 [gluD] + GCM100_20880 [gluC] + gluB (relation type not given).
* Lipoprotein is linked to lolD/GCM100_25610 [lolD] (relation type not given).
* Maltose/Maltodextrin is linked to the complex of GCM100_06880 [msmX]/GCM100_24690 [msmX]/GCM100_31160 [msmX] + GCM100_31140 [malF] + GCM100_31150 [malE] (relation type not given).
* Betaine/Choline/L-Proline is linked to the complex of GCM100_00650 [opuA] + GCM100_00660 [opuBD]/GCM100_00670 [opuBD] + proX (relation type not given).
* Galactose oligosaccharide/Cyclomaltodextrin/Maltodextrin is linked to the complex of GCM100_06880 [msmX]/GCM100_24690 [msmX]/GCM100_31160 [msmX] + GCM100_31130 [ganQ] (relation type not given).
* L-Valine/L-Leucine/L-Isoleucine is linked to the complex of livF/GCM100_18770 [livF] + livG + livM/GCM100_18790 [livM] + livH/GCM100_18800 [livH] + GCM100_18810 [livK] (relation type not given).
* Melibiose/Raffinose/Isomaltotriose is linked to the complex of GCM100_06880 [msmX]/GCM100_24690 [msmX]/GCM100_31160 [msmX] + GCM100_24660 [msmG] + GCM100_24670 [msmF] + GCM100_24680 [msmE] (relation type not given).
* Mannitol/D-Sorbitol is linked to the complex of GCM100_06880 [msmX]/GCM100_24690 [msmX]/GCM100_31160 [msmX] + GCM100_20160 [smoG] + GCM100_20170 [smoF] (relation type not given).
* D-Methionine is linked to the complex of metN + GCM100_05370 [metI] + GCM100_05390 [metQ] (relation type not given).
* Sucrose/Maltose/alpha,alpha-Trehalose is linked to GCM100_06880 [msmX]/GCM100_24690 [msmX]/GCM100_31160 [msmX] (relation type not given).
* alpha,alpha-Trehalose/Maltose is linked to the complex of GCM100_06870 [thuG] + GCM100_06860 [thuF] + GCM100_06850 [thuE] (relation type not given).
* N-Acetyl-D-glucosamine is linked to the complex of GCM100_24610 [ngcG] + GCM100_24600 [ngcF] + GCM100_24590 [ngcE] (relation type not given).
* Cellobiose is linked to GCM100_06880 [msmX]/GCM100_24690 [msmX]/GCM100_31160 [msmX] (relation type not given).
* Chitobiose is linked to the complex of GCM100_00780 [chiG] + GCM100_00770 [chiE] (relation type not given).
* alpha-1,5-L-Arabinobiose/alpha-1,5-L-Arabinotriose/alpha-1,5-L-Arabinotetraose is linked to GCM100_06880 [msmX]/GCM100_24690 [msmX]/GCM100_31160 [msmX] (relation type not given).
* Chitobiose is linked to the complex of GCM100_21780 [dasC] + GCM100_21770 [dasB] + GCM100_21760 [dasA] + GCM100_06880 [msmX]/GCM100_24690 [msmX]/GCM100_31160 [msmX] (relation type not given).
* Coelichelin/Fe-enterobactin is linked to the complex of GCM100_33950 [fagD] + GCM100_33940 [fepD] + GCM100_33920 [fepC] + GCM100_33930 [fepG] (relation type not given).
* D-Glucose/D-Mannose is linked to GCM100_06880 [msmX]/GCM100_24690 [msmX]/GCM100_31160 [msmX] (relation type not given).
* Adenosine/Inosine/Uridine is linked to the complex of bmpA + GCM100_26720 [nupC] + GCM100_26740 [nupA] + GCM100_26730 [nupB] (relation type not given).
* Zinc cation is linked to the complex of GCM100_21160 [znuC] + GCM100_21170 [znuB] (relation type not given).
* AI-2/D-Ribose/D-Xylose is linked to the complex of rbsA + rbsC-2 + GCM100_30890 [rbsB] (relation type not given).
* Cobalt ion is linked to the complex of GCM100_01320 [cbiQ] + GCM100_01310 [cbiM] + GCM100_01330 [cbiO] (relation type not given).
* Nickel is linked to the complex of GCM100_01320 [cbiQ] + GCM100_01310 [cbiM] + GCM100_01330 [cbiO] (relation type not given).
* Biotin is linked to the complex of GCM100_26270 [bioN] + GCM100_26290 [bioM] + bioY (relation type not given).
* Biotin is linked to the complex of GCM100_13690 [ecfT] + bioY (relation type not given).

## Genes
* GCM100_32800: molybdate-binding protein [K02020]
* GCM100_32810: molybdate ABC transporter permease [K02018]
* GCM100_32820: ABC transporter ATP-binding protein [K02017; EC 7.3.2.5]
* GCM100_31800: iron ABC transporter permease [K02011]
* GCM100_31790: hypothetical protein [K02010; EC 7.2.2.7]
* GCM100_33050: hypothetical protein [K02064]
* GCM100_33040: iron ABC transporter permease [K02063]
* GCM100_33020: ABC transporter [K02062; EC 7.6.2.15]
* proX (GCM100_00680): glycine/betaine ABC transporter substrate-binding protein [K05845]
* GCM100_00660: glycine/betaine ABC transporter permease [K05846]
* GCM100_00670: putative osmoprotectant (glycine betaine/carnitine/choline/l-proline) ABC transporter ProZ [K05846]
* GCM100_00650: proline/glycine betaine ABC transporter ATP-binding protein [K05847; EC 7.6.2.9]
* GCM100_31150: sugar ABC transporter substrate-binding protein [K10108]
* GCM100_31140: sugar ABC transporter permease [K10109]
* GCM100_06880: ABC transporter ATP-binding protein [K10112; EC 7.5.2.-]
* GCM100_24690: ABC transporter ATP-binding protein [K10112; EC 7.5.2.-]
* GCM100_31160: ABC transporter ATP-binding protein [K10112; EC 7.5.2.-]
* GCM100_31130: sugar ABC transporter permease [K15772]
* GCM100_24680: carbohydrate-binding protein [K10117]
* GCM100_24670: sugar ABC transporter permease [K10118]
* GCM100_24660: ABC transporter permease [K10119]
* GCM100_20170: sugar ABC transporter permease [K10228]
* GCM100_20160: mannitol ABC transporter permease [K10229]
* GCM100_06850: sugar ABC transporter substrate-binding protein [K10236]
* GCM100_06860: sugar ABC transporter permease [K10237]
* GCM100_06870: sugar ABC transporter permease [K10238]
* GCM100_24590: hypothetical protein [K10200]
* GCM100_24600: sugar ABC transporter permease [K10201]
* GCM100_24610: sugar ABC transporter permease [K10202]
* GCM100_21760: sugar ABC transporter substrate-binding protein [K17329]
* GCM100_21770: sugar ABC transporter permease [K17330]
* GCM100_21780: sugar ABC transporter permease [K17331]
* GCM100_00770: hypothetical protein [K17244]
* GCM100_00780: ABC transporter permease [K17246]
* bmpA (GCM100_26750): BMP family ABC transporter substrate-binding protein [K07335]
* GCM100_26730: ABC transporter permease [K23535]
* GCM100_26720: ABC transporter permease [K23536]
* GCM100_26740: sugar ABC transporter ATP-binding protein [K23537]
* GCM100_30890: hypothetical protein [K10439]
* rbsC-2 (GCM100_30900): ribose ABC transporter permease [K10440]
* rbsA (GCM100_30870): sugar ABC transporter [K10441; EC 7.5.2.7]
* pstS (GCM100_31660): phosphate-binding protein PstS [K02040]
* GCM100_31650: hypothetical protein [K02037]
* GCM100_31640: phosphate transport system permease protein PstA [K02038]
* pstB (GCM100_31630): phosphate import ATP-binding protein PstB [K02036; EC 7.3.2.1]
* phnE (GCM100_06760): phosphonate transporter PhnE [K02042]
* phnC2 (GCM100_06770): phosphonates import ATP-binding protein PhnC 2 [K02041; EC 7.3.2.2]
* gluB (GCM100_20870): ABC transporter substrate-binding protein [K10005]
* GCM100_20880: ABC transporter permease [K10006]
* GCM100_20890: glutamate ABC transporter permease [K10007]
* GCM100_20860: arginine ABC transporter ATP-binding protein [K10008; EC 7.4.2.1]
* GCM100_01880: ABC transporter substrate-binding protein [K02424, K10009]
* GCM100_01890: ABC transporter ATP-binding protein [K10010; EC 7.4.2.1]
* GCM100_18810: branched chain amino acid ABC transporter substrate-binding protein [K01999]
* livH (GCM100_14850): branched-chain amino acid ABC transporter permease [K01997]
* GCM100_18800: branched-chain amino acid ABC transporter permease [K01997]
* livM (GCM100_14860): branched-chain amino acid ABC transporter permease [K01998]
* GCM100_18790: branched-chain amino acid ABC transporter permease [K01998]
* livG (GCM100_14840): ABC transporter ATP-binding protein [K01995]
* livF (GCM100_14830): ABC transporter ATP-binding protein [K01996]
* GCM100_18770: ABC transporter ATP-binding protein [K01996]
* GCM100_05390: putative ABC-type transporter, periplasmic component [K02073]
* GCM100_05370: putative ABC-type transporter, permease component [K02072]
* metN (GCM100_05380): methionine import ATP-binding protein MetN [K02071]
* GCM100_33950: Fe3+-hydroxamate ABC transporter substrate-binding protein [K25286]
* GCM100_33940: ABC transporter permease [K23186]
* GCM100_33930: enterobactin ABC transporter permease [K23187]
* GCM100_33920: iron-dicitrate ABC transporter ATP-binding protein [K23188; EC 7.2.2.17, 7.2.2.-]
* GCM100_21170: ABC transporter [K09816]
* GCM100_21160: hypothetical protein [K09817; EC 7.2.2.20]
* GCM100_01310: hypothetical protein [K02007]
* GCM100_01320: cobalt ECF transporter T component CbiQ [K02008]
* GCM100_01330: putative ABC transporter ATP-binding protein [K02006]
* bioY (GCM100_26300): BioY family transporter [K03523]
* GCM100_26270: hypothetical protein [K16783]
* GCM100_26290: putative ABC transporter ATP-binding protein [K16784; EC 7.6.2.-]
* GCM100_13690: cobalt ABC transporter permease [K16785]
* GCM100_25770: hypothetical protein [K09690]
* GCM100_25760: ABC transporter ATP-binding protein [K09691; EC 7.5.2.14]
* GCM100_13530: transport permease protein [K09694]
* GCM100_13540: hypothetical protein [K09694]
* GCM100_13560: ABC transporter [K09695]
* GCM100_25610: hypothetical protein [K09810; EC 7.6.2.-]
* lolD (GCM100_31720): lipoprotein-releasing system ATP-binding protein LolD [K09810; EC 7.6.2.-]
* GCM100_24440: cell division protein FtsX [K09811]
* GCM100_24450: hypothetical protein [K09812]
* GCM100_00690: multidrug ABC transporter ATP-binding protein [K18887]
* GCM100_00700: multidrug ABC transporter ATP-binding protein [K18888]
* GCM100_00030: hypothetical protein [K16012]
* GCM100_13460: hypothetical protein [K16012]
* GCM100_38360: hypothetical protein [K16012]
* GCM100_00040: hypothetical protein [K16013]
* GCM100_13470: thiol reductant ABC exporter subunit CydD [K16013]
* GCM100_38370: hypothetical protein [K16014]
* GCM100_33660: ABC transporter ATP-binding protein [K18230]

## Compounds on the reference map, across all species
Orthophosphate; L-Glutamate; D-Glucose; Heme; Manganese; Glycine; Zinc cation; L-Alanine; L-Lysine; L-Aspartate; Glutathione; Sulfate; L-Arginine; L-Glutamine; L-Serine; Copper; L-Ornithine; L-Phenylalanine; Urea; Nitrite; Sucrose; sn-Glycerol 3-phosphate; D-Fructose; Oligopeptide; Dipeptide; Choline; Glycerol; Biotin; D-Ribose; L-Leucine; Putrescine; L-Histidine; myo-Inositol; N-Acetyl-D-glucosamine; L-Proline; L-Amino acid; D-Mannose; Cobalt ion; D-Xylose; L-Valine; Cellobiose; L-Threonine; Maltose; Adenosine; Lactose; Nitrate; Taurine; Riboflavin; L-Arabinose; HCO3-; Nickel; Inosine; Uridine; Spermidine; Thiosulfate; Deoxyguanosine; D-Galacturonate; Lipopolysaccharide; Thiamine; Xylitol; Guanosine; Mannitol; L-Isoleucine; 5-Aminolevulinate; Pectate; Cytidine; Carnitine; L-Cystine; Raffinose; Erythritol; Deoxyuridine; Deoxyadenosine; Betaine; D-Sorbitol; D-Methionine; Phospholipid; Deoxycytidine; Choline sulfate; Cyclomaltodextrin; alpha,alpha-Trehalose; Orthophosphoric monoester; Hydroxyproline; Inositol 1-phosphate; 4-Trimethylammoniobutanoate; 4-Amino-5-hydroxymethyl-2-methylpyrimidine; Sodium cation; Cyanate; D-Allose; Phthalate; Xylobiose; Bacitracin; Chitobiose; Nopaline; D-Rhamnose; Xanthosine; Lipoprotein; Maltotriose; Maltodextrin; Oleandomycin; Isomaltotriose; Digalacturonate; 2-Aminoethylphosphonate; Galactose oligosaccharide; Methyl beta-D-galactoside; (E)-4-(Trimethylammonio)but-2-enoate; Octopine; Ciprofloxacin; Melibiose; Deoxyinosine; Vitamin B12; Fe(III)hydroxamate; Fe(III)dicitrate; Fe-enterobactin; Molybdate; Norfloxacin; Capsular polysaccharide; Lipo-oligosaccharide; Teichoic acid; Hemine; Sparfloxacin; Moxifloxacin; Polymyxin B; Colistin sulfate; Fe2+; Fe3+; Alkanesulfonate; Coelichelin; AI-2; Mannopine; Nickel(2+); N-Formyl-4-amino-5-aminomethyl-2-methylpyrimidine; alpha-1,5-L-Arabinobiose; alpha-1,5-L-Arabinotriose; alpha-1,5-L-Arabinotetraose; Aldotetraouronic acid; Tungstate; D-Galactofuranose; S-Methyl-L-cysteine; Maltotetraose
